L-histidine degradation into L-glutamate in Clostridium carboxidivorans P7

Class: Amino-acid degradation. Proteins placed by automatic annotation (unreviewed entries).

Sub-pathway: N-formimidoyl-L-glutamate from L-histidine
Step 1 of 3: histidine ammonia-lyase (EC 4.3.1.3). Genes: hutH (CcarbDRAFT_0345, C6PNH8)
  L-histidine = trans-urocanate + NH4(+) [RHEA:21232]
Step 3 of 3: imidazolonepropionase (EC 3.5.2.7). Genes: hutI (CcarbDRAFT_0347, C6PNI0)
  4-imidazolone-5-propanoate + H2O = N-formimidoyl-L-glutamate [RHEA:23660]

Sub-pathway: L-glutamate from N-formimidoyl-L-glutamate (hydrolase route)
Step 1 of 1: formimidoylglutamase (EC 3.5.3.8). Genes: hutG (CcarbDRAFT_2477, C6PUL0)
  N-formimidoyl-L-glutamate + H2O = formamide + L-glutamate [RHEA:22492]

Not placed at a step:
Other members. Genes: CcarbDRAFT_5273 (C6Q2K5)
